# Vesicle trafficking > ER export trafficking > Coat protein II (COPII) coatomer machinery > coat protein complex > Sec23/24 cargo adaptor subcomplex > component Sec24

Organism: Lactuca sativa
Source: MapMan bin assignment (PLAZA 5.0)

Genes assigned to this bin (5):
- Lsat_1_v5_gn_5_185281
- Lsat_1_v5_gn_8_93900
- Lsat_1_v5_gn_8_87660
- Lsat_1_v5_gn_7_37081
- Lsat_1_v5_gn_5_142520

Identifier: 22.1.1.1.3.2
Parent bin: Vesicle trafficking > ER export trafficking > Coat protein II (COPII) coatomer machinery > coat protein complex > Sec23/24 cargo adaptor subcomplex
